L-methionine biosynthesis via de novo pathway in Krasilnikovia cinnamomea

Class: Amino-acid biosynthesis. Proteins placed by automatic annotation (unreviewed entries).

Sub-pathway: L-homoserine from L-aspartate
Step 1 of 3: aspartate kinase (EC 2.7.2.4). Genes: EV385_2502 (A0A4Q7ZIP5), EV385_4241 (A0A4Q7ZPD2)
  L-aspartate + ATP = 4-phospho-L-aspartate + ADP [RHEA:23776]
Step 2 of 3: aspartate-semialdehyde dehydrogenase (EC 1.2.1.11). Genes: asd (EV385_2501, A0A4Q7ZJP7), asd (EV385_4689, A0A4Q7ZQS1)
  L-aspartate 4-semialdehyde + phosphate + NADP(+) = 4-phospho-L-aspartate + NADPH + H(+) [RHEA:24284]
Step 3 of 3: homoserine dehydrogenase (EC 1.1.1.3). Genes: EV385_1717 (A0A4Q7ZGN8)
  L-homoserine + NAD(+) = L-aspartate 4-semialdehyde + NADH + H(+) [RHEA:15757]
  L-homoserine + NADP(+) = L-aspartate 4-semialdehyde + NADPH + H(+) [RHEA:15761]

Sub-pathway: L-methionine from L-homocysteine (MetH route)
Step 1 of 1: methionine synthase (EC 2.1.1.13). Genes: EV385_0276 (A0A4Q7ZF07)
  (6S)-5-methyl-5,6,7,8-tetrahydrofolate + L-homocysteine = (6S)-5,6,7,8-tetrahydrofolate + L-methionine [RHEA:11172]

Sub-pathway: O-acetyl-L-homoserine from L-homoserine
Step 1 of 1: homoserine O-acetyltransferase (EC 2.3.1.31). Genes: metAA (EV385_4240, A0A4Q7ZMY3)
  L-homoserine + acetyl-CoA = O-acetyl-L-homoserine + CoA [RHEA:13701]
